Pathway: Limonene and pinene degradation - Streptomyces tsukubensis
KEGG pathway stsu00903
Organism: Streptomyces tsukubensis (Prokaryotes > Bacteria > Actinomycetota > Streptomyces)
Genes are placed on KEGG's reference pathway by orthology. The organism may not use every step.
Only part of this genome's gene assignments is listed here.
Class: Metabolism > Metabolism of terpenoids and polyketides

Reactions
* Perillyl aldehyde => Perillic acid. Perillyl aldehyde + H2O + NAD+ <=> Perillic acid + NADH + H+ (R06366, EC 1.2.1.3). Catalysed by aldehyde dehydrogenase (NAD+): B7R87_02910, B7R87_08295, B7R87_18790, B7R87_21305, B7R87_30590.
